Organism: Brevundimonas basaltis. Proteins placed by automatic annotation (unreviewed entries).

Sub-pathway: isocitrate from oxaloacetate
Step 1 of 2: citrate synthase (unknown stereospecificity) (EC 2.3.3.16); citrate (Si)-synthase (EC 2.3.3.1). Genes: HNQ67_000371 (A0A7W8HXP8)
  oxaloacetate + acetyl-CoA + H2O = citrate + CoA + H(+) [RHEA:16845]
Step 2 of 2: aconitate hydratase (EC 4.2.1.3); 2-methylisocitrate dehydratase (EC 4.2.1.99). Genes: HNQ67_001078 (A0A7W8HXM6)
  citrate = D-threo-isocitrate [RHEA:10336]
  (2S,3R)-3-hydroxybutane-1,2,3-tricarboxylate = 2-methyl-cis-aconitate + H2O [RHEA:17941]

Sub-pathway: succinate from succinyl-CoA (ligase route)
Step 1 of 1: succinate--CoA ligase (ADP-forming) (EC 6.2.1.5); succinate--CoA ligase (GDP-forming) (EC 6.2.1.4). Genes: sucD (HNQ67_001340, A0A7W8MHB4)
  succinate + ATP + CoA = succinyl-CoA + ADP + phosphate [RHEA:17661]
  GTP + succinate + CoA = succinyl-CoA + GDP + phosphate [RHEA:22120]
Step 1 of 1: succinate--CoA ligase (ADP-forming) (EC 6.2.1.5); succinate--CoA ligase (GDP-forming) (EC 6.2.1.4); malate--CoA ligase (EC 6.2.1.9). Genes: sucC (HNQ67_001335, A0A7W8HXQ7)
  succinate + ATP + CoA = succinyl-CoA + ADP + phosphate [RHEA:17661]
  GTP + succinate + CoA = succinyl-CoA + GDP + phosphate [RHEA:22120]
  (S)-malate + ATP + CoA = (S)-malyl-CoA + ADP + phosphate [RHEA:26193]

Sub-pathway: fumarate from succinate (eukaryal route)
Step 1 of 1: succinate dehydrogenase (EC 1.3.5.1). Genes: HNQ67_001288 (A0A7W8HY11), HNQ67_001289 (A0A7W8HZD2)
  a quinone + succinate = fumarate + a quinol [RHEA:40523]

Sub-pathway: (S)-malate from fumarate
Step 1 of 1: fumarate hydratase (EC 4.2.1.2). Genes: fumC (HNQ67_000755, A0A7W8HWN8)
  (S)-malate = fumarate + H2O [RHEA:12460]

Not placed at a step:
Other members. Genes: HNQ67_001287 (A0A7W8HZ64), HNQ67_002314 (A0A7W8HZR6)

Pathway: tricarboxylic acid cycle (carbohydrate metabolism) in Brevundimonas basaltis.
